MapMan bin: Lipid metabolism > phytosterol biosynthesis > phytosterol C4-demethylation complex > 3-beta hydroxysteroid dehydrogenase component CSD
Species: Ananas comosus
Database: MapMan bin assignment (PLAZA 5.0)
Identifier: 5.5.2.3
Parent bin: Lipid metabolism > phytosterol biosynthesis > phytosterol C4-demethylation complex

Genes assigned to this bin (3):
- Aco004750
- Aco022566
- Aco026474
